Galactose metabolism in Corynebacterium glaucum

Class: Carbohydrate metabolism. Proteins placed by automatic annotation (unreviewed entries).

Member: UDP-glucose 4-epimerase (EC 5.1.3.2). Genes: galE1 (CGLAU_01420, A0A1Q2HTU9), galE2 (CGLAU_07255, A0A1Q2HX15)
  UDP-alpha-D-glucose = UDP-alpha-D-galactose [RHEA:22168]
